Organism: Zea mays
Source: MapMan bin assignment (MapMan store resource 537)

Genes assigned to this bin (5):
- LOC100278535 (uncharacterized LOC100278535)
- Zm00001d021814
- Zm00001d019900
- Zm00001d024791
- LOC100274122 (Membrane metalloprotease ARASP chloroplastic)

MapMan bin: Protein modification > targeting peptide maturation > plastid > plastidial inner envelope protease (AraSP)
Identifier: 18.11.3.2
Parent bin: Protein modification > targeting peptide maturation > plastid
